Organism: Zea mays M162W
Source: MaizeGDB_E2P2_M162W E2P2 pathway table (computationally predicted pathway/genome database)

Reactions in order:
1. L-tyrosine + 2-oxoglutarate <=> 3-(4-hydroxyphenyl)pyruvate + L-glutamate (EC 2.6.1.1, 2.6.1.57, 2.6.1.5, 2.6.1.27)
   enzyme: aspartate transaminase, encoded by Zm00033ab128620, Zm00033ab129240, Zm00033ab144880, Zm00033ab299080, Zm00033ab300660, Zm00033ab356880, Zm00033ab357140
2. 3-(4-hydroxyphenyl)pyruvate + dioxygen => CO2 + homogentisate (EC 1.13.11.27)
   enzyme: 4-hydroxyphenylpyruvate dioxygenase, encoded by Zm00033ab246380, Zm00033ab323040
3. dioxygen + homogentisate => H+ + 4-maleyl-acetoacetate (EC 1.13.11.5)
   enzyme: homogentisate 1,2-dioxygenase, encoded by Zm00033ab401570
4. 4-maleyl-acetoacetate => 4-fumaryl-acetoacetate (EC 5.2.1.2)
   enzyme: maleylacetoacetate isomerase, encoded by Zm00033ab258440
5. 4-fumaryl-acetoacetate + H2O => fumarate + acetoacetate + H+ (EC 3.7.1.2)
   enzyme: fumarylacetoacetase, encoded by Zm00033ab218370, Zm00033ab250180

Genes (13): Zm00033ab128620, Zm00033ab129240, Zm00033ab144880, Zm00033ab299080, Zm00033ab300660, Zm00033ab356880, Zm00033ab357140, Zm00033ab246380, Zm00033ab323040, Zm00033ab401570, Zm00033ab258440, Zm00033ab218370, Zm00033ab250180

The pathway described above is: L-tyrosine degradation I

Identifier: TYRFUMCAT-PWY
Synonyms: tyrosine fumarate catabolism
Pathway class: L-tyrosine Degradation
Evidence in the reference record: computational

Summary (from the reference record of this pathway):
This pathway of L-tyrosine degradation has been characterized in mammals, some bacteria, and the fungi Aspergillus nidulans and Aspergillus fumigatus [PMID 9734339, 7568087, 15262943, 19028908] and reviewed in [PMID 15581571] and [PMID 11567547]. L-Phenylalanine degradation shares this pathway after its initial hydroxylation to L-tyrosine (see MetaCyc pathway L-phenylalanine degradation I (aerobic)). Aspergillus nidulans also degrades phenylacetate via 2-hydroxyphenylacetate to homogentisate using this pathway [PMID 7673153]. The pathway ends in intermediates of central metabolism, as indicated by the pathway links. Deficiencies of enzymes in this pathway have been associated with several human genetic disorders (as indicated in the comments for the individual enzymes in this pathway). Homogentisate is a central intermediate. In addition to being further catabolized, it can also be a biosynthetic precursor for melanins (in [PMID 8071207]), and is used by higher plants in the biosynthesis of plastoquinone and tocopherols (in [PMID 15157070] and reviewed in [PMID 15581571]) (see MetaCyc pathways plastoquinol-9 biosynthesis I and vitamin E biosynthesis (tocopherols)).

This pathway does not occur in Escherichia coli and Salmonella, which cannot utilize L-tyrosine as a carbon and energy source (McFall, E. and Newman E. G. in [Neidhardt87]). The pathway is also lacking in the yeast Saccharomyces cerevisiae which uses a limited number of carbon sources for growth, but can use most amino acids as sole nitrogen source (in [PMID 15933030]) (see MetaCyc pathways L-phenylalanine degradation II (anaerobic) and L-phenylalanine degradation III).

A variation of this pathway has been reported in some Gram positive bacteria that can degrade L-tyrosine via 2,5-dihydroxyphenylacetate (homoprotocatechuate), rather than homogentisate, to pyruvate and succinate [PMID 931949, 20216]. Another variation has been shown in the gram positive bacterium Nocardia sp. 239 which can degrade L-tyrosine to homogentisate via p-hydroxyphenylpyruvate, p-hydroxyphenylacetaldehyde, and p-hydroxyphenylacetate. D- and L-phenylalanine were similarly degraded by this organism via the corresponding non-hydroxylated compounds [deBoer88a]. There is also evidence that the yeast Yarrowia lipolytica can degrade tyrosine to homogentisate through these intermediates [PMID 11472920]. Among the archaea, however, there is little information regarding aromatic amino acid degradation, even in the well studied hyperthermophile Pyrococcus furiosus (in [PMID 15803651]), although a preliminary pathway has been proposed [PMID 8206994].
